One subsystem of Path2Models BMID000000141261, a genome-scale metabolic model of Drosophila grimshawi: 5 reactions and 7 genes.
The model assigns no subsystems; reactions are grouped by the KEGG pathway of their KEGG reaction, so a group may be only a fragment of its pathway. Arrows are two-way because the pipeline did not curate directions.

1. 5,10-Methylenetetrahydrofolate:glycine hydroxymethyltransferase, EC 2.1.2.1
   (6R)-5,10-methylenetetrahydrofolate + H2O + glycine <-> L-serine + (6S)-5,6,7,8-tetrahydrofolate  (intracellular)
   Genes: Shmt or LOC6561598

2. (5-Glutamyl)-peptide:amino-acid 5-glutamyltransferase, EC 2.3.2.2
   H2O + gamma-Glutamyl-beta-cyanoalanine <-> H(+) + 3-cyano-L-alaninate + L-glutamate  (intracellular)
   Genes: LOC6564500 or LOC6565188 or LOC6565738

3. gamma-Glutamyl-beta-aminopropiononitrile amidohydrolase, EC 2.3.2.2
   H2O + gamma-glutamyl-beta-aminopropiononitrile <-> β-aminopropionitrile + L-glutamate  (intracellular)
   Genes: LOC6564500 or LOC6565188 or LOC6565738

4. L-aspartate:ammonia ligase (AMP-forming), EC 6.3.1.1, 6.3.5.4
   H(+) + diphosphate(3-) + AMP + L-asparagine zwitterion <-> NH4(+) + ATP + L-aspartate(1-)  (intracellular)
   Genes: LOC6558771 or LOC6557727

5. L-Asparagine amidohydrolase, EC 3.5.1.1, 3.5.1.38, 3.5.5.4
   NH4(+) + L-aspartate(1-) <-> L-asparagine zwitterion + H2O  (intracellular)
   Genes: LOC6558771 or LOC6557727

Subsystem: Cyanoamino acid metabolism